Gluconeogenesis in Inconstantimicrobium porci

Class: Carbohydrate biosynthesis. Proteins placed by automatic annotation (unreviewed entries).

Member: glucose-6-phosphate isomerase (EC 5.3.1.9). Genes: pgi (FYJ33_14255, A0A7X2N0L5)
  alpha-D-glucose 6-phosphate = beta-D-fructose 6-phosphate [RHEA:11816]
Member: triose-phosphate isomerase (EC 5.3.1.1). Genes: tpiA (FYJ33_10050, A0A7X2MZ25)
  D-glyceraldehyde 3-phosphate = dihydroxyacetone phosphate [RHEA:18585]
Member: L-serine ammonia-lyase (EC 4.3.1.17). Genes: sdaAB (FYJ33_07475, A0A7X2MY63)
  L-serine = pyruvate + NH4(+) [RHEA:19169]
